Organism: Trifolium pratense
Source: MapMan bin assignment (PLAZA 5.0)

Genes assigned to this bin (1):
- TPR.G26338

MapMan bin: Amino acid metabolism > degradation > branched-chain amino acid > valine > 3-hydroxyisobutyrate dehydrogenase
Identifier: 4.2.7.6.1
Parent bin: Amino acid metabolism > degradation > branched-chain amino acid > valine
